Menaquinone biosynthesis in Rufibacter ruber

Class: Quinol/quinone metabolism. Proteins placed by automatic annotation (unreviewed entries).

Sub-pathway: menaquinol from 1,4-dihydroxy-2-naphthoate
Step 1 of 2: 1,4-dihydroxy-2-naphthoate polyprenyltransferase (EC 2.5.1.74). Genes: menA (FHS90_003289, A0A839GP37)
  an all-trans-polyprenyl diphosphate + 1,4-dihydroxy-2-naphthoate + H(+) = a 2-demethylmenaquinol + CO2 + diphosphate [RHEA:26478]
Step 2 of 2: demethylmenaquinone methyltransferase (EC 2.1.1.163). Genes: menG (FHS90_000224, A0A839GKP0)
  a 2-demethylmenaquinol + S-adenosyl-L-methionine = a menaquinol + S-adenosyl-L-homocysteine + H(+) [RHEA:42640]

Not placed at a step:
Member: 2-succinyl-5-enolpyruvyl-6-hydroxy-3-cyclohexene-1-carboxylic-acid synthase (EC 2.2.1.9). Genes: menD (FHS90_002593, A0A839GE42)
  isochorismate + 2-oxoglutarate + H(+) = 5-enolpyruvoyl-6-hydroxy-2-succinyl-cyclohex-3-ene-1-carboxylate + CO2 [RHEA:25593]
Member: 1,4-dihydroxy-2-naphthoyl-CoA synthase (EC 4.1.3.36). Genes: menB (FHS90_002596, A0A839GSN3)
  2-succinylbenzoyl-CoA + H(+) = 1,4-dihydroxy-2-naphthoyl-CoA + H2O [RHEA:26562]
